A KEGG organism pathway
Organism: Corynebacterium ramonii FRC0011 (Prokaryotes > Bacteria > Actinomycetota > Corynebacterium)
Genes are placed on KEGG's reference pathway by orthology. The organism may not use every step.

Interactions and regulation (reference wiring, genes placed by orthology)
* Key: -> activation, -| inhibition, => induced expression, =| repressed expression, --- binding, -+- dissociation, ..> indirect effect, -/- lost interaction, ... state change.
* yvqK -> Cob(II)alamin (binding/association)
* Cobamide coenzyme -> sbm/mutA
* Cobamide coenzyme --- CulFRC11_1148 [MMAA]
* CulFRC11_1148 [MMAA] --- sbm/mutA

Genes
* yvqK (CulFRC11_1776): Cob(I)yrinic acid a,c-diamide adenosyltransferase [K00798; EC 2.5.1.17]
* CulFRC11_1148: Arginine/ornithine transport system ATPase [K07588; EC 3.6.5.-]
* sbm (CulFRC11_1149): Methylmalonyl-CoA mutase large subunit [K01847; EC 5.4.99.2]
* mutA (CulFRC11_1150): Methylmalonyl-CoA mutase small subunit [K01847; EC 5.4.99.2]
* metH (CulFRC11_1131): Methionine synthase [K00548; EC 2.1.1.13]

The pathway described above: Cobalamin transport and metabolism - Corynebacterium ramonii FRC0011
KEGG pathway cus04980
Class: Organismal Systems > Digestive system
